Amino acid metabolism > biosynthesis > glutamate family > glutamate-derived amino acids
Musa acuminata, MapMan bin assignment (PLAZA 5.0)

Identifier: 4.1.1.1
Parent bin: Amino acid metabolism > biosynthesis > glutamate family
Child terms with annotated genes: Amino acid metabolism > biosynthesis > glutamate family > glutamate-derived amino acids > ornithine (8); Amino acid metabolism > biosynthesis > glutamate family > glutamate-derived amino acids > arginine (5); Amino acid metabolism > biosynthesis > glutamate family > glutamate-derived amino acids > gamma-aminobutyrate (GABA) (5); Amino acid metabolism > biosynthesis > glutamate family > glutamate-derived amino acids > proline (4)

Amino acid metabolism > biosynthesis > glutamate family > glutamate-derived amino acids > ornithine (8):
Ma10_g28570, Ma11_g14880, Ma11_g23060, Ma06_g35490, Ma09_g04400, Ma10_g13680, Ma11_g00030, Ma05_g15910

Amino acid metabolism > biosynthesis > glutamate family > glutamate-derived amino acids > arginine (5):
Ma02_g22830, Ma03_g27120, Ma06_g10580, Ma06_g20790, Ma11_g04910

Amino acid metabolism > biosynthesis > glutamate family > glutamate-derived amino acids > gamma-aminobutyrate (GABA) (5):
Ma08_g23510, Ma08_g31180, Ma07_g02330, Ma04_g37810, Ma07_g12140

Amino acid metabolism > biosynthesis > glutamate family > glutamate-derived amino acids > proline (4):
Ma08_g02290, Ma10_g05880, Ma11_g18670, Ma10_g28800
